Q8RZP4
Organism: Oryza sativa Japonica Group

Ligands in cell-cell communication lists:
- BGLU10 (Beta-glucosidase 10): listed by PlantPhoneDB; from orthologs
- BGLU11 (Beta-glucosidase 11): listed by PlantPhoneDB; from orthologs
- BGLU12 (Beta-glucosidase 12): listed by PlantPhoneDB; from orthologs
- BGLU13 (Beta-glucosidase 13): listed by PlantPhoneDB; from orthologs
- BGLU24 (Beta-glucosidase 24): listed by PlantPhoneDB; from orthologs
- Os01g0311800: listed by PlantPhoneDB; from orthologs
- Q6L4M3: listed by PlantPhoneDB; from orthologs